Galactose metabolism in Fragilariopsis cylindrus CCMP1102

Class: Carbohydrate metabolism. Proteins placed by automatic annotation (unreviewed entries).

Member: UDP-glucose 4-epimerase (EC 5.1.3.2). Genes: UGE1_1 (FRACYDRAFT_170931, A0A1E7F5A5)
  UDP-alpha-D-glucose = UDP-alpha-D-galactose [RHEA:22168]
